# Histidine metabolism - Sardina pilchardus (sardine)
KEGG pathway spil00340
Organism: Sardina pilchardus (sardine) (Eukaryotes > Animals > Fishes > other Teleostei)
Projected from a reference pathway through KEGG orthologs, so not all of it need apply to this organism.
Class: Metabolism > Amino acid metabolism

[Histidine degradation, histidine => N-formiminoglutamate => glutamate (module M00045, complete in this genome)]
(1) L-Histidine => Urocanate. L-Histidine <=> Urocanate + Ammonia (R01168, EC 4.3.1.3). Catalysed by histidine ammonia-lyase: 134071317.
(2) Urocanate => 4-Imidazolone-5-propanoate. 4-Imidazolone-5-propanoate <=> Urocanate + H2O (R02914, EC 4.2.1.49). Catalysed by urocanate hydratase: uroc1 (134092397).
(3) 4-Imidazolone-5-propanoate => N-Formimino-L-glutamate. 4-Imidazolone-5-propanoate + H2O <=> N-Formimino-L-glutamate (R02288, EC 3.5.2.7). Catalysed by imidazolonepropionase: amdhd1 (134095654).
(4) N-Formimino-L-glutamate => N-Formyl-L-glutamate. Reaction R02286. No gene is listed for this step.
(5) N-Formyl-L-glutamate => L-Glutamate. Reaction R00525. No gene is listed for this step.
Alternative to steps 4-5: N-Formimino-L-glutamate <=> L-Glutamate. 5-Formiminotetrahydrofolate + L-Glutamate <=> Tetrahydrofolate + N-Formimino-L-glutamate (R02287, EC 2.1.2.5). Catalysed by glutamate formiminotransferase / formiminotetrahydrofolate cyclodeaminase: ftcd (134071606).

[Further reactions]
L-Histidinol phosphate => L-Histidinol. L-Histidinol phosphate + H2O <=> L-Histidinol + Orthophosphate (R03013, EC 3.1.3.15). Catalysed by histidinol-phosphatase: 134067988.
N(pi)-Methyl-L-histidine => beta-Alanyl-N(pi)-methyl-L-histidine. ATP + N(pi)-Methyl-L-histidine + beta-Alanine <=> ADP + Orthophosphate + beta-Alanyl-N(pi)-methyl-L-histidine (R03286, EC 6.3.2.11). Catalysed by carnosine synthase: 134075822.
Imidazole-4-acetaldehyde => Imidazole-4-acetate. Imidazole-4-acetaldehyde + NAD+ + H2O <=> Imidazole-4-acetate + NADH + H+ (R04065, EC 1.2.1.3). Catalysed by aldehyde dehydrogenase (NAD+): 134059817, aldh16a1 (134076886), 134099439; aldehyde dehydrogenase family 9 member A1: aldh9a1b (134070500), 134102647, 134102650; aldehyde dehydrogenase family 7 member A1: aldh7a1 (134101440).
N-Formyl-L-aspartate => L-Aspartate. N-Formyl-L-aspartate + H2O <=> Formate + L-Aspartate (R00526, EC 3.5.1.15). Catalysed by aspartoacylase: aspa (134080004).
L-Histidine => Carnosine. ATP + L-Histidine + beta-Alanine <=> ADP + Orthophosphate + Carnosine (R01164, EC 6.3.2.11). Catalysed by carnosine synthase: 134075822.
Carnosine => L-Histidine. Carnosine + H2O <=> beta-Alanine + L-Histidine (R01166, EC 3.4.13.18). Catalysed by cytosolic nonspecific dipeptidase: cndp2 (134072437).
L-Histidine => Histamine. L-Histidine <=> Histamine + CO2 (R01167, EC 4.1.1.22). Catalysed by histidine decarboxylase: hdc (134096151).
Histamine => Imidazole-4-acetaldehyde. Histamine + Oxygen + H2O <=> Imidazole-4-acetaldehyde + Ammonia + Hydrogen peroxide (R02150, EC 1.4.3.22). Catalysed by diamine oxidase: aoc1 (134066115).
Histamine => N-Methylhistamine. S-Adenosyl-L-methionine + Histamine <=> S-Adenosyl-L-homocysteine + N-Methylhistamine (R02155, EC 2.1.1.8). Catalysed by histamine N-methyltransferase: hnmt (134078269).
N-Methylhistamine => Methylimidazole acetaldehyde. N-Methylhistamine + H2O + Oxygen <=> Methylimidazole acetaldehyde + Ammonia + Hydrogen peroxide (R04674, EC 1.4.3.22, 1.4.3.4). Catalysed by monoamine oxidase: maoa (134078379), si:ch211-127i16.2 (134101091); diamine oxidase: aoc1.
Methylimidazole acetaldehyde => Methylimidazoleacetic acid. Methylimidazole acetaldehyde + NAD+ + H2O <=> Methylimidazoleacetic acid + NADH + H+ (R04996, EC 1.2.1.5). Catalysed by aldehyde dehydrogenase (NAD(P)+): aldh3b1 (134077501), aldh3b4 (134089550).
Carnosine => beta-Alanyl-N(pi)-methyl-L-histidine. S-Adenosyl-L-methionine + Carnosine <=> S-Adenosyl-L-homocysteine + beta-Alanyl-N(pi)-methyl-L-histidine (R02144, EC 2.1.1.22). Catalysed by carnosine N-methyltransferase: carnmt1 (134088653).

[Modules complete in this genome]
Histidine degradation, histidine => N-formiminoglutamate => glutamate (M00045)
